Pyridoxine 5'-phosphate biosynthesis in Rohdeia mirabilis

Class: Cofactor biosynthesis. Proteins placed by automatic annotation (unreviewed entries).

Sub-pathway: pyridoxine 5'-phosphate from D-erythrose 4-phosphate
Step 5 of 5: pyridoxine 5'-phosphate synthase (EC 2.6.99.2). Genes: pdxJ (Pla163_05890, A0A518CWA5)
  3-amino-2-oxopropyl phosphate + 1-deoxy-D-xylulose 5-phosphate = pyridoxine 5'-phosphate + phosphate + 2 H2O + H(+) [RHEA:15265]
